A KEGG organism pathway
Organism: Amphritea japonica (Prokaryotes > Bacteria > other Gammaproteobacteria > Amphritea)
Derived from the reference map by orthology, which does not show that the pathway is active here.

## Reaction sequence 1
Step 1: D-Fructose 6-phosphate + D-Glyceraldehyde 3-phosphate <=> D-Erythrose 4-phosphate + D-Xylulose 5-phosphate (R01067, EC 2.2.1.1). Catalysed by transketolase: tktA (AMJAP_0255).
Step 2: D-Erythrose 4-phosphate + D-Fructose 6-phosphate <=> Sedoheptulose 7-phosphate + D-Glyceraldehyde 3-phosphate. Sedoheptulose 7-phosphate + D-Glyceraldehyde 3-phosphate <=> D-Erythrose 4-phosphate + D-Fructose 6-phosphate (R08575, EC 2.2.1.2). Catalysed by transaldolase: talA (AMJAP_2242).
Step 3: Sedoheptulose 7-phosphate + D-Glyceraldehyde 3-phosphate <=> D-Ribose 5-phosphate + D-Xylulose 5-phosphate (R01641, EC 2.2.1.1). Catalysed by transketolase: tktA.
Step 4: D-Xylulose 5-phosphate <=> D-Ribulose 5-phosphate. D-Ribulose 5-phosphate <=> D-Xylulose 5-phosphate (R01529, EC 5.1.3.1). Catalysed by ribulose-phosphate 3-epimerase: rpe (AMJAP_0654).
Step 5: D-Ribulose 5-phosphate <=> D-Ribose 5-phosphate. D-Ribose 5-phosphate <=> D-Ribulose 5-phosphate (R01056, EC 5.3.1.6). Catalysed by ribose 5-phosphate isomerase A: rpiA (AMJAP_3263).

## Reaction sequence 2 (genes listed for only part of it)
Step 1: beta-D-Glucose 6-phosphate => D-Glucono-1,5-lactone 6-phosphate. Reaction R02736 or R10907. No gene is listed for this step.
Step 2: D-Glucono-1,5-lactone 6-phosphate => 6-Phospho-D-gluconate. Reaction R02035. No gene is listed for this step.
Step 3: 6-Phospho-D-gluconate => D-Ribulose 5-phosphate. Reaction R01528 or R10221. No gene is listed for this step.
Step 4: D-Ribulose 5-phosphate <=> D-Xylulose 5-phosphate. Reaction R01529 (rpe), as in step 4 of reaction sequence 1.
Step 5: From the product of step 3: D-Ribulose 5-phosphate <=> D-Ribose 5-phosphate. Reaction R01056 (rpiA), as in step 5 of reaction sequence 1.
Step 6: D-Ribose 5-phosphate + D-Xylulose 5-phosphate <=> Sedoheptulose 7-phosphate + D-Glyceraldehyde 3-phosphate. Reaction R01641 (tktA), as in step 3 of reaction sequence 1.
Step 7: Sedoheptulose 7-phosphate + D-Glyceraldehyde 3-phosphate <=> D-Erythrose 4-phosphate + D-Fructose 6-phosphate. Reaction R08575 (talA), as in step 2 of reaction sequence 1.
Step 8: D-Erythrose 4-phosphate + D-Xylulose 5-phosphate <=> D-Fructose 6-phosphate + D-Glyceraldehyde 3-phosphate. Reaction R01067 (tktA), as in step 1 of reaction sequence 1.
Step 9: D-Fructose 6-phosphate <=> alpha-D-Glucose 6-phosphate. alpha-D-Glucose 6-phosphate <=> D-Fructose 6-phosphate (R13199, EC 5.3.1.9). Catalysed by glucose-6-phosphate isomerase: pgi (AMJAP_0872).
Step 10: alpha-D-Glucose 6-phosphate <=> beta-D-Glucose 6-phosphate (R02739, EC 5.3.1.9). Catalysed by glucose-6-phosphate isomerase: pgi.

## Reaction sequence 3 (genes listed for only part of it)
Step 1: D-Ribulose 5-phosphate + Formaldehyde <=> D-arabino-Hex-3-ulose 6-phosphate. Reaction R05338. No gene is listed for this step.
Step 2: D-arabino-Hex-3-ulose 6-phosphate <=> D-Fructose 6-phosphate. Reaction R05339. No gene is listed for this step.
Step 3: D-Fructose 6-phosphate => D-Fructose 1,6-bisphosphate. ATP + D-Fructose 6-phosphate <=> ADP + D-Fructose 1,6-bisphosphate (R00756, EC 2.7.1.11). Catalysed by 6-phosphofructokinase 1: pfkA (AMJAP_0827).
Step 4: D-Fructose 1,6-bisphosphate <=> D-Glyceraldehyde 3-phosphate. D-Fructose 1,6-bisphosphate <=> Glycerone phosphate + D-Glyceraldehyde 3-phosphate (R01068, EC 4.1.2.13). Catalysed by fructose-bisphosphate aldolase, class II: fbaA (AMJAP_0258).

## Further reactions
  D-Ribose 5-phosphate <=> 5-Phospho-alpha-D-ribose 1-diphosphate. ATP + D-Ribose 5-phosphate <=> AMP + 5-Phospho-alpha-D-ribose 1-diphosphate (R01049, EC 2.7.6.1). Catalysed by ribose-phosphate pyrophosphokinase: AMJAP_2644, AMJAP_2942.
  D-Fructose 1,6-bisphosphate => D-Fructose 6-phosphate. D-Fructose 1,6-bisphosphate + H2O <=> D-Fructose 6-phosphate + Orthophosphate (R00762, EC 3.1.3.11). Catalysed by fructose-1,6-bisphosphatase I: fbp (AMJAP_2725).
  alpha-D-Glucose 6-phosphate <=> beta-D-Fructose 6-phosphate (R02740, EC 5.3.1.9). Catalysed by glucose-6-phosphate isomerase: pgi.
  alpha-D-Ribose 1-phosphate <=> D-Ribose 5-phosphate (R01057, EC 5.4.2.2). Catalysed by phosphomannomutase / phosphoglucomutase: pmm-pgm (AMJAP_0807).
  D-Ribose 1,5-bisphosphate => 5-Phospho-alpha-D-ribose 1-diphosphate. D-Ribose 1,5-bisphosphate + ATP <=> 5-Phospho-alpha-D-ribose 1-diphosphate + ADP (R06836, EC 2.7.4.23). Catalysed by ribose 1,5-bisphosphokinase: phnN (AMJAP_3060).

The pathway described above: Pentose phosphate pathway - Amphritea japonica
KEGG pathway ajp00030
Class: Metabolism > Carbohydrate metabolism

## Modules complete in this genome
  PRPP biosynthesis, ribose-5P => PRPP (M00005)
  Pentose phosphate pathway, non-oxidative phase, fructose-6P => ribose-5P (M00007)
